AMP biosynthesis via salvage pathway in Secundilactobacillus pentosiphilus

Class: Purine metabolism. Proteins placed by automatic annotation (unreviewed entries).

Sub-pathway: AMP from ADP
Step 1 of 1: adenylate kinase (EC 2.7.4.3). Genes: adk (IWT140_01481, A0A1Z5IQ21)
  AMP + ATP = 2 ADP [RHEA:12973]

Sub-pathway: AMP from adenine
Step 1 of 1: adenine phosphoribosyltransferase (EC 2.4.2.7). Genes: apt_2 (IWT140_01133, A0A1Z5IPH6)
  AMP + diphosphate = 5-phospho-alpha-D-ribose 1-diphosphate + adenine [RHEA:16609]
